# Ubiquinone and other terpenoid-quinone biosynthesis - Achromobacter ruhlandii SCCH3:ACH 33-1365
KEGG pathway aruh00130
Organism: Achromobacter ruhlandii SCCH3:ACH 33-1365
The steps and any description are KEGG's general ones. This genome's genes are matched to them by orthology.
Only part of this genome's gene assignments is listed here.
Class: Metabolism > Metabolism of cofactors and vitamins

Reactions:
  4-Hydroxy-3-polyprenylbenzoate => 2-Polyprenylphenol. 2-Polyprenylphenol + CO2 <=> 4-Hydroxy-3-polyprenylbenzoate (R04985, EC 4.1.1.98). Catalysed by flavin prenyltransferase: ubiX (AruCF_4736).
  2-Polyprenyl-6-hydroxyphenol => 2-Polyprenyl-6-methoxyphenol. 2-Polyprenyl-6-hydroxyphenol + S-Adenosyl-L-methionine <=> 2-Polyprenyl-6-methoxyphenol + S-Adenosyl-L-homocysteine (R08769, EC 2.1.1.222). Catalysed by 2-polyprenyl-6-hydroxyphenyl methylase / 3-demethylubiquinone-9 3-methyltransferase: ubiG (AruCF_0949).
  3-Demethylubiquinol => Ubiquinol. S-Adenosyl-L-methionine + 3-Demethylubiquinol <=> S-Adenosyl-L-homocysteine + Ubiquinol (R12657, EC 2.1.1.64). Catalysed by 2-polyprenyl-6-hydroxyphenyl methylase / 3-demethylubiquinone-9 3-methyltransferase: ubiG.
  2-Polyprenylphenol => 2-Polyprenyl-6-hydroxyphenol. 2-Polyprenylphenol + Prephenate + Acceptor <=> 2-Polyprenyl-6-hydroxyphenol + Phenylpyruvate + CO2 + Reduced acceptor (R13439, EC 1.97.1.15). Catalysed by 2-(all-trans-polyprenyl)phenol 6-hydroxylase (prephenate) UbiU: AruCF_3048.
  2-Polyprenyl-6-methoxyphenol => 2-Methoxy-6-all-trans-polyprenyl-1,4-benzoquinol. 2-Polyprenyl-6-methoxyphenol + Prephenate + Acceptor <=> 2-Methoxy-6-all-trans-polyprenyl-1,4-benzoquinol + Phenylpyruvate + CO2 + Reduced acceptor (R13440, EC 1.97.1.15). Catalysed by 2-(all-trans-polyprenyl)phenol 6-hydroxylase (prephenate) UbiU: AruCF_3048.
  5-Methoxy-2-methyl-3-(all-trans-polyprenyl)benzene-1,4-diol => 3-Demethylubiquinol. 5-Methoxy-2-methyl-3-(all-trans-polyprenyl)benzene-1,4-diol + Prephenate + Acceptor <=> 3-Demethylubiquinol + Phenylpyruvate + CO2 + Reduced acceptor (R13441, EC 1.97.1.15). Catalysed by 2-(all-trans-polyprenyl)phenol 6-hydroxylase (prephenate) UbiU: AruCF_3048.
  4-Hydroxybenzoyl-CoA => 4-Hydroxybenzoate. 4-Hydroxybenzoyl-CoA + H2O <=> 4-Hydroxybenzoate + CoA (R01301, EC 3.1.2.23). Catalysed by 4-hydroxybenzoyl-CoA thioesterase: AruCF_0393.
